GPR162
Organism: Homo sapiens
Evidence: text mining, prediction, high-throughput screens or automatic expansion of pathway diagrams; not curated as such by hand
Identifier: Q16538
Protein name: Probable G protein-coupled receptor 162

Text-mined or predicted regulation:
Transcription factors without a cited paper, each regulates transcription of GPR162: CTCF [ENCODE-distal, PAZAR, DoRothEA confidence D]; E2F7 [ReMap, DoRothEA confidence D]; EP300, FOSL2, GATA2, JUN, MAX, SMARCB1, SMARCC1, YY1 [ENCODE-distal]; FOXP1, SPI1 [PAZAR, DoRothEA confidence D]; ZNF263 [ENCODE-proximal]